16bestgem Ascophyllum nodosum MALE: trans-lycopene biosynthesis II (oxygenic phototrophs and green sulfur bacteria)
Organism: Ascophyllum nodosum
3 reactions and 11 genes.

1. Geranylgeranyl-diphosphate:geranylgeranyl-diphosphate
   2 geranylgeranyl diphosphate → prephytoene diphosphate + diphosphate  (cytosol)
   Genes: (A_nodosum_M_contig168_15_1) or (A_nodosum_M_contig7068_1_1 and A_nodosum_M_contig1821_12_1 and A_nodosum_M_contig2398_18_2 and A_nodosum_M_contig11494_1_1 and A_nodosum_M_contig1291_14_2 and A_nodosum_M_contig2577_18_1)

2. 15-cis-zeta-carotene isomerase
   9,15,9'-tri-cis-ζ-carotene ⇌ 9,9'-di-cis-ζ-carotene  (cytosol)
   Genes: (A_nodosum_M_contig1_121_1) or (A_nodosum_M_contig1645_24_1)

3. rxn07343
   prolycopene → all-trans-lycopene  (cytosol)
   Genes: (A_nodosum_M_contig322_1_1) or (A_nodosum_M_contig428_12_1)

Genes: A_nodosum_M_contig168_15_1, A_nodosum_M_contig7068_1_1, A_nodosum_M_contig1821_12_1, A_nodosum_M_contig2398_18_2, A_nodosum_M_contig11494_1_1, A_nodosum_M_contig1291_14_2, A_nodosum_M_contig2577_18_1, A_nodosum_M_contig1_121_1, A_nodosum_M_contig1645_24_1, A_nodosum_M_contig322_1_1, A_nodosum_M_contig428_12_1